# Circadian rhythm - fly - Gorilla gorilla gorilla (western lowland gorilla)
KEGG pathway ggo04711
Organism: Gorilla gorilla gorilla (western lowland gorilla) (Eukaryotes > Animals > Mammals > Primates)
Genes are placed on KEGG's reference pathway by orthology. The organism may not use every step.
Class: Organismal Systems > Environmental adaptation

[Interactions and regulation (reference wiring, genes placed by orthology)]
CSNK1E phosphorylates PER2.
PER2 activates the complex of CSNK1E + PER2.
The complex of CSNK1E + PER2 changes state to the complex of CSNK1E + PER2.
The complex of CSNK1E + PER2 changes state to the complex of CSNK1E + PER2.
The complex of CSNK1E + PER2 inhibits the complex of BMAL1 + CLOCK.
The complex of BMAL1 + CLOCK induces expression of PER2 and HLF.
HLF induces expression of CLOCK and BMAL1.
The complex of LSM12 + ATXN2L/ATXN2 indirectly activates PER2.

[Genes]
CLOCK (101140472): circadian locomoter output cycles protein kaput [K02223; EC 2.3.1.48]
BMAL1 (101142443): aryl hydrocarbon receptor nuclear translocator-like protein 1 isoform X6 [K02296]
PER2 (101136580): period circadian protein homolog 2 [K02633]
GSK3B (101125534): glycogen synthase kinase-3 beta isoform X1 [K03083; EC 2.7.11.26]
CSNK1E (101125954): casein kinase I isoform X1 [K08960; EC 2.7.11.1]
HLF (101125434): hepatic leukemia factor isoform X2 [K09057]
ATXN2L (101136713): ataxin-2 [K23625]
ATXN2 (101150173): ataxin-2 [K23625]
LSM12 (101129035): protein LSM12 [K23643]
